Starch and sucrose metabolism in Clostridium stercorarium subsp thermolacticum DSM 2910
Subsystem of AGORA2 Clostridium stercorarium subsp thermolacticum DSM 2910, a genome-scale metabolic model of Clostridium stercorarium subsp thermolacticum DSM 2910, version 2.01. It holds 8 reactions and 9 genes.

1. Alpha-Amylase, Extracellular (Strch1 -> Strch2)
   8 H2O + starch, structure 1 (1,6-{7[1,4-Glc], 4[1,4-Glc]}) → 8 D-glucose + starch, structure 2 (1,6-{2[1,4-Glc], [1,4-Glc]})  (extracellular space)

2. Oligo-1, 6-Glucosidase (Strch2 ->Strch3), Extracellular
   H2O + starch, structure 2 (1,6-{2[1,4-Glc], [1,4-Glc]}) → D-glucose + Maltose  (extracellular space)

3. 1,4-beta-D-Glucan glucohydrolase, EC 3.2.1.21
   cellobiose + H2O → 2 D-glucose  (cytosol)
   Genes: CSTERTH_RS05745 or CSTERTH_RS01385 or CSTERTH_RS01735 or CSTERTH_RS01670

4. beta-glucosidase (methyl-alpha-D-glucoside), EC 3.2.1.21
   H2O + alpha-Methyl-D-glucoside ⇌ D-glucose + methanol  (cytosol)
   Genes: CSTERTH_RS05745 or CSTERTH_RS01385 or CSTERTH_RS01735 or CSTERTH_RS01670

5. beta-glucosidase, EC 3.2.1.21
   H2O + beta-Methylglucoside ⇌ D-glucose + methanol  (cytosol)
   Genes: CSTERTH_RS05745 or CSTERTH_RS01385 or CSTERTH_RS01735 or CSTERTH_RS01670

6. glycogen synthase (ADPGlc), EC 2.4.1.21
   ADP alpha-D-glucoside(2-) → ADP + Glycogen + H+  (cytosol)
   Genes: CSTERTH_RS02855 or CSTERTH_RS10640

7. glycogen phosphorylase
   Glycogen + phosphate → D-Glucose 1-phosphate  (cytosol)
   Genes: CSTERTH_RS04645 or CSTERTH_RS04410

8. Alpha-Glucosidase, EC 3.2.1.20
   H2O + Maltose → 2 D-glucose  (cytosol)
   Genes: CSTERTH_RS00795